Ligand: K4BVN6
Organism: Solanum lycopersicum

Receptors in cell-cell communication lists:
1. K4B7J8: listed by PlantPhoneDB; from orthologs
2. K4BCG2: listed by PlantPhoneDB; from orthologs
3. K4BX68: listed by PlantPhoneDB; from orthologs
4. K4BX69: listed by PlantPhoneDB; from orthologs
5. K4BX70: listed by PlantPhoneDB; from orthologs
6. K4BX72: listed by PlantPhoneDB; from orthologs
7. K4BX73: listed by PlantPhoneDB; from orthologs
8. K4CRE6: listed by PlantPhoneDB; from orthologs
9. K4CRU7: listed by PlantPhoneDB; from orthologs
10. K4CRU8: listed by PlantPhoneDB; from orthologs
11. K4CRU9: listed by PlantPhoneDB; from orthologs
12. K4CRV0: listed by PlantPhoneDB; from orthologs
13. K4CRZ6: listed by PlantPhoneDB; from orthologs
14. K4D1Z5: listed by PlantPhoneDB; from orthologs
15. K4DAS1: listed by PlantPhoneDB; from orthologs